Pathway: RNA degradation - Achromobacter spanius
KEGG pathway asw03018
Organism: Achromobacter spanius (Prokaryotes > Bacteria > Betaproteobacteria > Achromobacter)
Genes are placed on KEGG's reference pathway by orthology. The organism may not use every step.
Class: Genetic Information Processing > Folding, sorting and degradation

Genes:
- CVS48_02665: RNA pyrophosphohydrolase [K08311; EC 3.6.1.-]
- CVS48_28380: ribonuclease E/G [K08300; EC 3.1.26.12]
- CVS48_27990: phosphopyruvate hydratase [K01689; EC 4.2.1.11]
- pnp (CVS48_00045): polyribonucleotide nucleotidyltransferase [K00962; EC 2.7.7.8]
- pnp (CVS48_29100): polyribonucleotide nucleotidyltransferase [K00962; EC 2.7.7.8]
- CVS48_01325: ATP-dependent RNA helicase [K11927; EC 5.6.2.7]
- CVS48_05360: RNA helicase [K11927; EC 5.6.2.7]
- rnr (CVS48_26440): ribonuclease R [K12573; EC 3.1.13.1]
- recQ (CVS48_01460): DNA helicase RecQ [K03654; EC 5.6.2.4]
- rho (CVS48_14460): transcription termination factor Rho [K03628]
- CVS48_00415: molecular chaperone DnaK [K04043]
- groL (CVS48_11160): chaperonin GroEL [K04077; EC 5.6.1.7]
- CVS48_14725: RNA-binding protein Hfq [K03666]
- ppk1 (CVS48_13880): polyphosphate kinase 1 [K00937; EC 2.7.4.1]
- ppk2 (CVS48_22950): polyphosphate kinase 2 [K22468; EC 2.7.4.34]
- CVS48_01835: polynucleotide adenylyltransferase PcnB [K00970; EC 2.7.7.19]
